Nitrogen metabolism in Gymnopilus dilepis

Class: Energy metabolism. Proteins placed by automatic annotation (unreviewed entries).

Member: glutamate synthase (NADH) (EC 1.4.1.14). Genes: CVT26_014364 (A0A409Y837)
  2 L-glutamate + NAD(+) = L-glutamine + 2-oxoglutarate + NADH + H(+) [RHEA:13753]
